Regulon: LOC_Os03g58830 targets
Species: Oryza sativa Japonica Group
Database: PlantRegMap

Genes with the motif in their promoter (1146):
LOC_Os05g04400, LOC_Os01g32150, LOC_Os11g11210, LOC_Os02g51280, LOC_Os02g46170, LOC_Os01g71760, LOC_Os06g24550, LOC_Os06g33580, LOC_Os03g06900, LOC_Os12g42750, LOC_Os06g38056, LOC_Os07g04220, LOC_Os03g19720, LOC_Os08g16570, LOC_Os04g49380, LOC_Os01g54360, LOC_Os02g33120, LOC_Os07g39640, LOC_Os12g39120, LOC_Os01g03390, LOC_Os03g06210, LOC_Os01g15448, LOC_Os01g39600, LOC_Os09g11390, LOC_Os12g33550,
LOC_Os12g41620, LOC_Os06g06780, LOC_Os05g34310, LOC_Os03g07000, LOC_Os12g01160, LOC_Os08g33650, LOC_Os10g04870, LOC_Os05g15130, LOC_Os11g02630, LOC_Os12g30500, LOC_Os10g02900, LOC_Os06g16390, LOC_Os08g07280, LOC_Os03g37270, LOC_Os04g32130, LOC_Os03g10670, LOC_Os02g12470, LOC_Os12g42020, LOC_Os01g65110, LOC_Os02g12460, LOC_Os02g19000, LOC_Os07g11790, LOC_Os12g27110, LOC_Os05g35430, LOC_Os01g05260,
LOC_Os03g39407, LOC_Os10g04880, LOC_Os06g47270, LOC_Os02g48040, LOC_Os03g43430, LOC_Os11g40990, LOC_Os03g02560, LOC_Os03g05890, LOC_Os04g55780, LOC_Os11g26150, LOC_Os11g02650, LOC_Os05g11600, LOC_Os07g09200, LOC_Os05g11000, LOC_Os07g39520, LOC_Os09g21990, LOC_Os11g38330, LOC_Os02g34940, LOC_Os01g62090, LOC_Os10g16470, LOC_Os12g08760, LOC_Os09g37070, LOC_Os09g29430, LOC_Os01g28980, LOC_Os09g29840,
LOC_Os06g33940, LOC_Os06g44380, LOC_Os12g32610, LOC_Os04g58040, LOC_Os06g23170, LOC_Os02g13530, LOC_Os08g19640, LOC_Os06g38960, LOC_Os06g07300, LOC_Os03g49730, LOC_Os11g38320, LOC_Os02g38530, LOC_Os08g44020, LOC_Os01g19280, LOC_Os10g26840, LOC_Os04g45510, LOC_Os06g17500, LOC_Os02g24760, LOC_Os07g49460, LOC_Os05g28870, LOC_Os02g17630, LOC_Os06g11750, LOC_Os01g16650, LOC_Os04g08792, LOC_Os08g42550,
LOC_Os11g07911, LOC_Os02g48070, LOC_Os03g38040, LOC_Os01g07710, LOC_Os12g14960, LOC_Os10g40450, LOC_Os06g38540, LOC_Os12g10510, LOC_Os01g70460, LOC_Os02g39530, LOC_Os03g44000, LOC_Os11g42420, LOC_Os04g33540, LOC_Os06g07170, LOC_Os08g12780, LOC_Os08g43200, LOC_Os11g27140, LOC_Os10g38100, LOC_Os04g13150, LOC_Os11g14980, LOC_Os07g28644, LOC_Os08g14010, LOC_Os06g01460, LOC_Os09g25950, LOC_Os01g74100,
LOC_Os02g36570, LOC_Os10g38460, LOC_Os03g13810, LOC_Os04g38870, LOC_Os12g05540, LOC_Os06g33870, LOC_Os06g16900, LOC_Os04g57840, LOC_Os07g34570, LOC_Os02g06810, LOC_Os03g50290, LOC_Os09g13080, LOC_Os12g42060, LOC_Os03g22770, LOC_Os07g40820, LOC_Os03g17230, LOC_Os02g22140, LOC_Os06g45800, LOC_Os05g10940, LOC_Os03g12945, LOC_Os09g14270, LOC_Os12g02460, LOC_Os12g26170, LOC_Os06g37926, LOC_Os08g20260,
LOC_Os12g38540, LOC_Os12g09260, LOC_Os12g06270, LOC_Os10g05290, LOC_Os01g07680, LOC_Os05g24120, LOC_Os02g14580, LOC_Os03g60279, LOC_Os05g38290, LOC_Os05g02550, LOC_Os06g47610, LOC_Os03g03810, LOC_Os09g09944, LOC_Os04g55430, LOC_Os01g71230, LOC_Os01g04190, LOC_Os09g36000, LOC_Os07g14460, LOC_Os04g52670, LOC_Os03g40320, LOC_Os01g50410, LOC_Os08g44380, LOC_Os12g06670, LOC_Os11g40480, LOC_Os05g04390,
LOC_Os12g19280, LOC_Os07g04990, LOC_Os01g02860, LOC_Os04g04600, LOC_Os10g25260, LOC_Os02g36840, LOC_Os10g39220, LOC_Os04g40250, LOC_Os02g50210, LOC_Os05g29800, LOC_Os06g43240, LOC_Os06g01490, LOC_Os03g07570, LOC_Os06g09850, LOC_Os11g04940, LOC_Os08g20590, LOC_Os10g17660, LOC_Os04g49690, LOC_Os09g16440, LOC_Os11g05040, LOC_Os10g03960, LOC_Os02g55830, LOC_Os09g11180, LOC_Os12g19230, LOC_Os05g38860,
LOC_Os02g17020, LOC_Os05g03574, LOC_Os09g25945, LOC_Os01g17040, LOC_Os05g07940, LOC_Os12g37540, LOC_Os07g43950, LOC_Os06g02144, LOC_Os12g12270, LOC_Os07g37410, LOC_Os06g11040, LOC_Os11g09770, LOC_Os04g04160, LOC_Os01g52840, LOC_Os08g16359, LOC_Os09g36010, LOC_Os03g43880, LOC_Os03g05812, LOC_Os09g11580, LOC_Os06g33360, LOC_Os01g54370, LOC_Os06g08380, LOC_Os05g03130, LOC_Os07g37420, LOC_Os06g11430,
LOC_Os03g22190, LOC_Os06g02280, LOC_Os07g42020, LOC_Os11g01520, LOC_Os12g33320, LOC_Os05g50510, LOC_Os11g09800, LOC_Os10g07614, LOC_Os08g22700, LOC_Os04g08130, LOC_Os06g27760, LOC_Os09g31031, LOC_Os04g43200, LOC_Os07g06510, LOC_Os12g08770, LOC_Os09g01430, LOC_Os08g44050, LOC_Os05g40280, LOC_Os08g45030, LOC_Os09g15770, LOC_Os12g21720, LOC_Os05g23670, LOC_Os05g26500, LOC_Os11g29780, LOC_Os07g06060,
LOC_Os06g19250, LOC_Os08g09570, LOC_Os02g06570, LOC_Os07g07080, LOC_Os11g04935, LOC_Os01g52214, LOC_Os08g20310, LOC_Os05g05200, LOC_Os09g23920, LOC_Os12g18540, LOC_Os06g01470, LOC_Os10g11340, LOC_Os04g05850, LOC_Os09g38830, LOC_Os04g10300, LOC_Os10g03550, LOC_Os10g32810, LOC_Os10g01420, LOC_Os02g17700, LOC_Os11g32220, LOC_Os06g23210, LOC_Os11g22350, LOC_Os08g36550, LOC_Os05g29100, LOC_Os01g41720,
LOC_Os02g50310, LOC_Os06g17780, LOC_Os11g17560, LOC_Os03g20200, LOC_Os11g09640, LOC_Os03g45680, LOC_Os01g51420, LOC_Os05g49160, LOC_Os02g37060, LOC_Os09g24170, LOC_Os07g27490, LOC_Os03g62260, LOC_Os10g41490, LOC_Os04g38890, LOC_Os01g49250, LOC_Os03g22120, LOC_Os06g08690, LOC_Os03g63360, LOC_Os09g01820, LOC_Os06g08310, LOC_Os10g37480, LOC_Os08g23930, LOC_Os02g33660, LOC_Os03g62510, LOC_Os03g63160,
LOC_Os03g45344, LOC_Os04g40740, LOC_Os12g05330, LOC_Os11g41920, LOC_Os06g33240, LOC_Os07g09350, LOC_Os05g10900, LOC_Os03g11020, LOC_Os06g46372, ChrSy.fgenesh.gene.82, LOC_Os03g56250, LOC_Os02g43330, LOC_Os11g19440, LOC_Os07g39650, LOC_Os11g47070, LOC_Os04g24160, LOC_Os02g10440, LOC_Os03g16570, LOC_Os03g13510, LOC_Os05g19190, LOC_Os06g46470, LOC_Os09g12540, LOC_Os04g58720, LOC_Os03g29340, LOC_Os02g13740,
LOC_Os09g39390, LOC_Os01g51660, LOC_Os07g11390, LOC_Os07g22710, LOC_Os06g48150, LOC_Os11g27420, LOC_Os08g01010, LOC_Os01g12020, LOC_Os06g23940, LOC_Os01g67250, LOC_Os11g11520, LOC_Os09g26590, LOC_Os03g01970, LOC_Os04g47320, LOC_Os08g34400, LOC_Os06g25420, LOC_Os04g20410, LOC_Os08g05820, LOC_Os11g37910, LOC_Os06g10210, LOC_Os04g19870, LOC_Os04g47110, LOC_Os07g02192, LOC_Os03g31490, LOC_Os02g30219,
LOC_Os04g23940, LOC_Os03g47300, LOC_Os05g05190, LOC_Os05g11470, LOC_Os10g06670, LOC_Os07g32570, LOC_Os12g40230, LOC_Os07g31300, LOC_Os06g19390, LOC_Os01g28280, LOC_Os05g40300, LOC_Os03g53480, LOC_Os11g11310, LOC_Os06g45480, LOC_Os10g28850, LOC_Os11g18430, LOC_Os09g12990, LOC_Os06g07060, LOC_Os11g26630, LOC_Os04g28570, LOC_Os07g37620, LOC_Os01g60500, LOC_Os05g10625, LOC_Os03g54030, LOC_Os01g57310,
LOC_Os07g28410, LOC_Os07g46660, LOC_Os03g47100, LOC_Os05g32890, LOC_Os08g42850, LOC_Os03g24690, LOC_Os02g02780, LOC_Os05g19170, LOC_Os01g18490, LOC_Os03g39129, LOC_Os05g46910, LOC_Os08g20330, LOC_Os03g19270, LOC_Os05g08140, LOC_Os09g35620, LOC_Os12g38600, LOC_Os05g08570, LOC_Os11g23860, LOC_Os03g47870, LOC_Os05g04914, LOC_Os07g05240, LOC_Os02g35100, LOC_Os03g46390, LOC_Os03g30040, LOC_Os07g41220,
LOC_Os03g01850, LOC_Os08g36460, LOC_Os10g26850, LOC_Os05g37480, LOC_Os04g43824, LOC_Os04g54940, LOC_Os11g05394, LOC_Os10g36800, LOC_Os01g16870, LOC_Os03g17310, LOC_Os03g42210, LOC_Os02g56420, LOC_Os06g48710, LOC_Os04g58620, LOC_Os03g21220, LOC_Os11g04080, LOC_Os06g14770, LOC_Os01g24100, LOC_Os06g18020, LOC_Os01g41740, LOC_Os10g03090, LOC_Os01g28310, LOC_Os02g43770, LOC_Os04g49954, LOC_Os01g09480,
LOC_Os09g37949, LOC_Os07g12530, LOC_Os06g10010, LOC_Os04g08160, LOC_Os03g27310, LOC_Os08g23030, LOC_Os05g08160, LOC_Os04g14530, LOC_Os06g41540, LOC_Os03g44620, LOC_Os10g07270, LOC_Os01g49240, LOC_Os05g12380, LOC_Os03g45730, LOC_Os02g29890, LOC_Os04g45190, LOC_Os12g37580, LOC_Os06g43750, LOC_Os06g36460, LOC_Os04g18020, LOC_Os01g55940, LOC_Os02g16740, LOC_Os01g46080, LOC_Os10g05540, LOC_Os11g42030,
LOC_Os07g40404, LOC_Os02g33790, LOC_Os06g35960, LOC_Os05g19850, LOC_Os06g40710, LOC_Os09g01830, LOC_Os03g41770, LOC_Os11g16940, LOC_Os04g53980, LOC_Os01g40620, LOC_Os02g08130, LOC_Os12g41720, LOC_Os11g30810, LOC_Os01g60870, LOC_Os11g11620, LOC_Os09g35030, LOC_Os04g16130, LOC_Os04g24130, LOC_Os06g01290, LOC_Os01g06920, LOC_Os01g21800, LOC_Os02g19830, LOC_Os08g12610, LOC_Os07g17380, LOC_Os06g15720,
LOC_Os09g09810, LOC_Os10g17090, LOC_Os05g50070, LOC_Os09g11700, LOC_Os02g46110, LOC_Os04g53950, LOC_Os05g08670, LOC_Os06g20030, LOC_Os07g35440, LOC_Os04g55290, LOC_Os03g15900, LOC_Os03g29045, LOC_Os06g36950, LOC_Os01g66760, LOC_Os02g33300, LOC_Os05g08110, LOC_Os12g38100, LOC_Os04g21990, LOC_Os05g07780, LOC_Os11g42060, LOC_Os05g49440, LOC_Os11g01109, LOC_Os01g20110, NINJA4, LOC_Os08g36490,
LOC_Os03g51060, LOC_Os03g52970, LOC_Os12g42044, LOC_Os01g72660, LOC_Os05g43640, LOC_Os02g02390, LOC_Os01g52060, LOC_Os02g50030, LOC_Os01g09620, LOC_Os12g32499, LOC_Os08g07450, LOC_Os01g54714, LOC_Os05g29730, LOC_Os07g02810, LOC_Os01g47180, LOC_Os02g45300, LOC_Os03g53620, LOC_Os09g10690, LOC_Os01g57324, LOC_Os08g04270, LOC_Os05g07340, LOC_Os11g09000, LOC_Os05g39220, LOC_Os03g32990, LOC_Os12g27570,
LOC_Os05g49360, LOC_Os09g32968, LOC_Os12g27400, LOC_Os02g34600, LOC_Os08g10520, LOC_Os05g02490, LOC_Os02g29240, LOC_Os01g55840, LOC_Os04g43390, LOC_Os03g42220, LOC_Os04g54820, LOC_Os08g16600, LOC_Os06g29490, LOC_Os07g24000, LOC_Os02g14230, LOC_Os05g49300, LOC_Os11g31880, LOC_Os08g42540, LOC_Os05g50390, LOC_Os06g30550, LOC_Os04g10650, LOC_Os07g38870, LOC_Os05g49420, LOC_Os05g41480, LOC_Os01g62650,
LOC_Os06g22730, LOC_Os03g56840, LOC_Os07g13400, LOC_Os10g39760, LOC_Os08g19240, LOC_Os07g06410, LOC_Os02g21090, LOC_Os12g02920, LOC_Os07g41670, LOC_Os09g39170, LOC_Os07g36560, LOC_Os06g41380, LOC_Os11g43400, LOC_Os12g39660, LOC_Os05g04360, LOC_Os10g33484, LOC_Os05g31300, LOC_Os05g09580, LOC_Os01g65200, LOC_Os08g11500, LOC_Os11g35160, LOC_Os01g31650, LOC_Os03g58180, LOC_Os06g49330, LOC_Os03g56290,
LOC_Os05g34970, LOC_Os05g08600, LOC_Os07g28650, LOC_Os08g39510, LOC_Os02g19430, LOC_Os06g04630, LOC_Os02g14990, LOC_Os02g26470, LOC_Os03g22890, LOC_Os02g01340, LOC_Os05g44620, LOC_Os06g03860, LOC_Os08g26200, LOC_Os08g38410, LOC_Os07g01460, LOC_Os07g08340, LOC_Os10g22450, LOC_Os02g33800, ChrUn.fgenesh.gene.77, LOC_Os01g50320, LOC_Os06g48300, LOC_Os08g26890, LOC_Os04g10890, LOC_Os05g44340, LOC_Os10g39640,
CRO1, LOC_Os02g57830, LOC_Os04g14790, LOC_Os10g41829, LOC_Os06g30380, LOC_Os09g04030, LOC_Os09g10410, LOC_Os05g05210, LOC_Os12g42940, LOC_Os08g30830, LOC_Os03g22380, LOC_Os06g17170, LOC_Os12g39320, LOC_Os12g18410, LOC_Os06g35730, LOC_Os08g26630, LOC_Os03g52890, LOC_Os12g08600, LOC_Os05g08530, LOC_Os12g07780, LOC_Os09g20820, LOC_Os07g30120, LOC_Os01g26950, LOC_Os06g47760, LOC_Os09g28100,
LOC_Os03g32790, LOC_Os03g19275, LOC_Os12g09070, LOC_Os03g01840, LOC_Os02g05340, LOC_Os04g30870, LOC_Os06g03140, LOC_Os03g45880, LOC_Os03g19830, LOC_Os03g05070, LOC_Os01g41480, LOC_Os07g41000, LOC_Os04g53360, LOC_Os07g33988, LOC_Os11g02660, LOC_Os02g03330, LOC_Os08g16050, LOC_Os07g06070, LOC_Os01g70990, LOC_Os12g22284, LOC_Os02g45200, LOC_Os03g45830, LOC_Os02g44090, LOC_Os02g19240, LOC_Os02g13400,
LOC_Os03g14920, LOC_Os10g10970, LOC_Os01g42620, LOC_Os05g09380, LOC_Os03g05080, LOC_Os05g02230, LOC_Os05g41620, LOC_Os02g06130, LOC_Os10g36966, LOC_Os08g21570, LOC_Os12g30740, LOC_Os09g36110, LOC_Os06g41630, LOC_Os12g35890, LOC_Os10g04980, LOC_Os02g02810, LOC_Os01g74190, LOC_Os05g45470, LOC_Os11g07050, LOC_Os03g59670, LOC_Os03g25540, LOC_Os06g29830, LOC_Os07g08060, LOC_Os10g21100, LOC_Os10g35070,
LOC_Os09g25640, LOC_Os05g02820, LOC_Os04g40750, LOC_Os04g19480, LOC_Os06g39760, LOC_Os01g39260, LOC_Os03g41400, LOC_Os09g39910, LOC_Os06g05670, LOC_Os09g21160, LOC_Os03g01570, LOC_Os01g37520, LOC_Os06g23610, LOC_Os03g61120, LOC_Os01g21790, LOC_Os09g22200, LOC_Os07g42400, LOC_Os08g41680, LOC_Os01g41790, LOC_Os01g71558, LOC_Os08g27676, LOC_Os11g30750, LOC_Os07g43390, LOC_Os07g08430, LOC_Os03g06070,
LOC_Os01g39660, LOC_Os05g30900, LOC_Os03g62710, LOC_Os10g25830, LOC_Os11g26060, LOC_Os06g24510, LOC_Os09g34340, LOC_Os01g32660, LOC_Os02g50970, LOC_Os12g16930, LOC_Os09g01840, LOC_Os03g24090, LOC_Os03g42110, LOC_Os09g29640, LOC_Os03g47310, LOC_Os05g44770, ChrUn.fgenesh.gene.82, LOC_Os07g43330, LOC_Os06g26050, LOC_Os12g17680, LOC_Os12g22590, LOC_Os01g66780, LOC_Os05g48450, LOC_Os01g64530, LOC_Os08g04150,
LOC_Os04g14370, LOC_Os12g43520, LOC_Os01g69900, LOC_Os12g36000, LOC_Os12g25680, LOC_Os04g40320, LOC_Os03g28910, LOC_Os03g61360, LOC_Os06g03099, LOC_Os08g07080, RPL7A-1, LOC_Os11g14030, LOC_Os01g66890, LOC_Os07g40660, LOC_Os04g30050, LOC_Os04g38460, LOC_Os09g35960, LOC_Os02g06990, LOC_Os05g04670, LOC_Os01g44100, LOC_Os03g50470, LOC_Os01g64760, LOC_Os06g03820, LOC_Os02g41920, LOC_Os04g35864,
LOC_Os12g05440, LOC_Os11g34350, LOC_Os07g15400, LOC_Os10g10000, LOC_Os01g35960, LOC_Os03g42520, LOC_Os05g37970, LOC_Os08g03290, LOC_Os01g12990, LOC_Os03g60250, LOC_Os12g03580, LOC_Os12g01980, LOC_Os01g45370, LOC_Os03g45420, LOC_Os09g10620, LOC_Os07g15010, LOC_Os01g22850, LOC_Os05g07260, LOC_Os10g11970, LOC_Os04g17810, LOC_Os01g40990, LOC_Os05g25210, LOC_Os05g05600, LOC_Os01g14410, LOC_Os08g10700,
LOC_Os04g56480, LOC_Os12g02660, LOC_Os11g34520, LOC_Os07g30774, LOC_Os03g38300, LOC_Os12g39090, LOC_Os02g40350, LOC_Os02g38850, LOC_Os03g51240, LOC_Os07g20120, LOC_Os10g31770, LOC_Os03g24410, LOC_Os03g63000, LOC_Os02g51200, LOC_Os08g30820, LOC_Os11g36790, LOC_Os02g05520, LOC_Os04g29050, LOC_Os01g32849, LOC_Os01g12900, LOC_Os02g02870, LOC_Os01g58560, LOC_Os05g40900, LOC_Os09g11370, LOC_Os05g45420,
LOC_Os07g35260, LOC_Os04g18290, LOC_Os05g01940, LOC_Os05g13850, LOC_Os08g38450, LOC_Os09g24720, LOC_Os07g41694, LOC_Os08g08440, LOC_Os10g05720, LOC_Os01g32780, LOC_Os03g47280, LOC_Os07g40250, LOC_Os03g62660, LOC_Os03g13880, LOC_Os11g01118, LOC_Os11g05630, LOC_Os08g31580, LOC_Os01g40390, LOC_Os08g27960, LOC_Os07g48370, LOC_Os05g27960, LOC_Os06g17190, LOC_Os10g28690, LOC_Os10g30910, LOC_Os03g40160,
LOC_Os01g62584, LOC_Os05g20200, LOC_Os09g08290, LOC_Os02g42050, LOC_Os11g36780, LOC_Os12g27190, LOC_Os01g40960, LOC_Os08g41400, BZIP39, LOC_Os01g74350, LOC_Os02g33740, LOC_Os03g52380, LOC_Os10g41760, LOC_Os06g45590, LOC_Os04g14520, LOC_Os05g38490, LOC_Os11g45620, LOC_Os09g21170, LOC_Os10g40550, LOC_Os09g22390, LOC_Os05g17550, LOC_Os07g16970, LOC_Os01g10180, LOC_Os09g01375, LOC_Os05g44350,
LOC_Os03g47200, LOC_Os03g10680, LOC_Os08g43390, LOC_Os02g44890, LOC_Os07g29070, LOC_Os02g44240, LOC_Os08g29340, LOC_Os02g33710, LOC_Os12g01110, LOC_Os11g04370, PP2C68, LOC_Os01g37570, LOC_Os07g40030, LOC_Os11g19740, LOC_Os01g57854, LOC_Os03g26350, LOC_Os11g04340, LOC_Os12g33800, LOC_Os11g08120, LOC_Os11g26160, LOC_Os03g34280, LOC_Os04g45050, LOC_Os05g50770, LOC_Os06g32700, LOC_Os11g43870,
LOC_Os01g58230, LOC_Os02g34140, LOC_Os03g05280, LOC_Os06g39480, LOC_Os08g24510, LOC_Os01g07490, LOC_Os05g39730, LOC_Os06g37130, LOC_Os09g29850, LOC_Os04g30000, LOC_Os03g49970, LOC_Os07g20780, LOC_Os02g42040, LOC_Os01g60130, LOC_Os01g14440, LOC_Os04g40660, LOC_Os07g29700, LOC_Os11g01580, LOC_Os12g32650, LOC_Os09g14480, LOC_Os12g29810, LOC_Os01g67450, LOC_Os05g37990, LOC_Os12g05340, LOC_Os07g35450,
LOC_Os02g17340, LOC_Os10g29710, LOC_Os10g31050, LOC_Os05g46950, LOC_Os04g55630, LEA19, LOC_Os10g01860, LOC_Os10g39740, LOC_Os02g13540, LOC_Os12g24070, LOC_Os01g27010, LOC_Os03g30580, LOC_Os02g42630, LOC_Os05g02690, LOC_Os04g06710, LOC_Os08g08860, LOC_Os10g03270, LOC_Os07g43570, LOC_Os11g19210, LOC_Os07g25390, LOC_Os03g39710, LOC_Os10g40555, LOC_Os03g62750, LOC_Os10g09090, LOC_Os05g13830,
LOC_Os08g34190, LOC_Os11g25870, LOC_Os10g39470, LOC_Os04g57910, LOC_Os10g07460, LOC_Os03g21370, LOC_Os08g10500, LOC_Os04g19740, LOC_Os01g59150, LOC_Os08g02590, LOC_Os03g49740, LOC_Os05g27730, LOC_Os08g29600, LOC_Os04g14690, LOC_Os01g54560, LOC_Os08g23220, LOC_Os02g51850, LOC_Os12g10000, LOC_Os12g37620, LOC_Os05g41300, LOC_Os02g02900, LOC_Os08g37874, LOC_Os02g07390, LOC_Os01g45350, LOC_Os12g37610,
LOC_Os07g08140, LOC_Os09g12300, LOC_Os05g44610, LOC_Os03g57540, LOC_Os11g11610, LOC_Os04g50176, LOC_Os10g10929, LOC_Os11g28990, LOC_Os01g24660, LOC_Os01g11946, LOC_Os03g57880, LOC_Os02g42660, LOC_Os11g34180, LOC_Os08g39610, LOC_Os01g03680, LOC_Os03g24810, LOC_Os02g07970, LOC_Os02g10750, LOC_Os10g36150, LOC_Os05g30560, LOC_Os02g32120, LOC_Os07g42395, LOC_Os11g05380, LOC_Os06g38030, LOC_Os12g39810,
LOC_Os06g22030, LOC_Os12g17040, LOC_Os05g45450, LOC_Os08g23920, LOC_Os10g03690, LOC_Os01g63270, LOC_Os07g30240, LOC_Os06g35070, LOC_Os09g18120, LOC_Os12g01970, LOC_Os02g27000, LOC_Os04g08170, LOC_Os07g20370, LOC_Os03g11470, LOC_Os08g45180, LOC_Os07g49410, LOC_Os01g33160, LOC_Os01g15000, LOC_Os03g30050, LOC_Os08g41030, LOC_Os10g42150, LOC_Os07g37250, LOC_Os04g30220, LOC_Os08g02690, LOC_Os04g56900,
LOC_Os01g54150, LOC_Os08g25990, LOC_Os08g32060, LOC_Os05g45730, LOC_Os08g20270, LOC_Os07g30180, LOC_Os06g18830, LOC_Os09g24080, LOC_Os01g57294, LOC_Os01g73530, LOC_Os07g06500, LOC_Os06g42070, LOC_Os12g17550, LOC_Os01g50616, LOC_Os01g73480, LOC_Os08g33740, LOC_Os12g01270, LOC_Os07g20580, LOC_Os01g60440, LOC_Os06g42560, LOC_Os04g22040, LOC_Os06g42210, LOC_Os10g17340, LOC_Os07g33770, LOC_Os01g11360,
LOC_Os11g23150, LOC_Os09g03310, LOC_Os06g05300, LOC_Os01g47490, LOC_Os11g21990, LOC_Os01g09680, LOC_Os10g41780, LOC_Os10g20070, LOC_Os06g07474, LOC_Os01g43090, LOC_Os09g19260, LOC_Os07g41680, LOC_Os12g27410, LOC_Os04g55860, LOC_Os07g28790, LOC_Os12g17620, LOC_Os09g21870, LOC_Os04g27650, LOC_Os01g60990, LOC_Os01g14240, LOC_Os01g36840, LOC_Os06g46030, LOC_Os01g24990, LOC_Os09g29120, LOC_Os02g15130,
LOC_Os02g47490, LOC_Os02g43580, LOC_Os03g52660, LOC_Os03g32314, LOC_Os12g40800, LOC_Os04g58280, LOC_Os01g28680, LOC_Os04g54870, LOC_Os03g39330, LOC_Os09g24640, LOC_Os12g13910, LOC_Os04g32950, LOC_Os01g20920, LOC_Os06g29844, LOC_Os04g36062, LOC_Os06g08560, LOC_Os08g28230, LOC_Os05g31740, LOC_Os05g31070, LOC_Os04g07780, LOC_Os06g07480, LOC_Os02g38300, LOC_Os03g58500, LOC_Os02g55050, LOC_Os04g35570,
LOC_Os08g27470, LOC_Os04g29160, LOC_Os05g06440, LOC_Os07g46730, LOC_Os11g43860, LOC_Os01g26350, LOC_Os05g26954, LOC_Os06g46430, LOC_Os03g08100, LOC_Os06g32355, LOC_Os12g40240, LOC_Os12g43730, LOC_Os06g45810, LOC_Os08g44250, LOC_Os12g32800, LOC_Os03g07440, LOC_Os10g33520, LOC_Os12g39130, LOC_Os07g37454, LOC_Os04g31730, LOC_Os07g08150, LOC_Os08g41750, LOC_Os06g51000, LOC_Os08g16690, LOC_Os03g36600,
LOC_Os07g49100, LOC_Os07g46852, LOC_Os03g59430, LOC_Os03g25434, LOC_Os10g11330, LOC_Os02g30730, LOC_Os02g05600, LOC_Os11g38420, LOC_Os12g43720, LOC_Os12g39080, LOC_Os11g34824, LOC_Os01g09280, LOC_Os02g37109, LOC_Os11g01670, LOC_Os01g02500, LOC_Os05g23410, LOC_Os03g08950, LOC_Os01g15280, LOC_Os03g22370, LOC_Os02g13180, LOC_Os12g16720, LOC_Os03g10260, LOC_Os01g40180, LOC_Os07g47130, LOC_Os02g12750,
LOC_Os02g57840, LOC_Os09g15430, LOC_Os11g09540, LOC_Os11g10600, LOC_Os11g12290, LOC_Os04g04370, LOC_Os10g31650, LOC_Os04g07580, LOC_Os06g29020, LOC_Os03g23160, LOC_Os03g20880, LOC_Os05g09090, LOC_Os06g35700, LOC_Os02g32430, LOC_Os12g10184, LOC_Os09g24670, LOC_Os11g06770, LOC_Os05g27200, LOC_Os09g28610, LOC_Os11g30500, LOC_Os03g62250
